A KEGG organism pathway
Organism: Methylocystis heyeri (Prokaryotes > Bacteria > Alphaproteobacteria > Methylocystis)
Derived from the reference map by orthology, which does not show that the pathway is active here.
Only part of this genome's gene assignments is listed here.

Reaction sequence 1 (genes listed for only part of it)
(1) Nitrate => Nitrite. Reaction R00791 or R00794 or R00796 or R00798.
(2) Nitrite => Ammonia. Ammonia + 3 NAD+ + 2 H2O <=> Nitrite + 3 NADH + 3 H+ (R00787, EC 1.7.1.4). Catalysed by nitrite reductase [NAD(P)H] small subunit: nirD (H2LOC_000480), H2LOC_002640; nitrite reductase [NAD(P)H] large subunit: H2LOC_000475, H2LOC_002635. Alternatively: Ammonia + 3 NADP+ + 2 H2O <=> Nitrite + 3 NADPH + 3 H+ (R00789, EC 1.7.1.4). Catalysed by nitrite reductase [NAD(P)H] small subunit: nirD, H2LOC_002640; nitrite reductase [NAD(P)H] large subunit: H2LOC_000475, H2LOC_002635.

Reaction sequence 2
(1) Ammonia => Hydroxylamine. Ammonia + Oxygen + Ubiquinol <=> Hydroxylamine + H2O + Ubiquinone (R00148, EC 1.14.99.39). Catalysed by methane/ammonia monooxygenase subunit B: H2LOC_011620, H2LOC_017535; methane/ammonia monooxygenase subunit C: H2LOC_003555, H2LOC_006305.
(2) Hydroxylamine => Nitrite. Hydroxylamine + H2O + 4 Ferricytochrome c <=> Nitrite + 4 Ferrocytochrome c + 5 H+ (R10164, EC 1.7.2.6). Catalysed by hydroxylamine dehydrogenase: H2LOC_009200.

Further reactions
  Nitrogen => Ammonia. 16 ATP + Nitrogen + 8 Reduced ferredoxin + 8 H+ + 16 H2O <=> 16 Orthophosphate + 16 ADP + 8 Oxidized ferredoxin + 2 Ammonia + Hydrogen (R05185, EC 1.18.6.1). Catalysed by nitrogenase molybdenum-iron protein alpha chain: nifD (H2LOC_019915); nitrogenase iron protein NifH: nifH (H2LOC_000370), nifH (H2LOC_019920); nitrogenase molybdenum-iron protein beta chain: nifK (H2LOC_019910).
  Nitrogen => Ammonia. 12 Reduced ferredoxin + 12 H+ + Nitrogen + 40 ATP + 40 H2O <=> 12 Oxidized ferredoxin + 3 Hydrogen + 2 Ammonia + 40 ADP + 40 Orthophosphate (R12084, EC 1.18.6.2). Catalysed by vanadium-dependent nitrogenase alpha chain: vnfD (H2LOC_000360); vanadium-dependent nitrogenase beta chain: H2LOC_000350; vanadium nitrogenase delta subunit: vnfG (H2LOC_000355).
  Nitric oxide => Nitrous oxide. 2 Nitric oxide + 2 Ferrocytochrome c + 2 H+ <=> Nitrous oxide + 2 Ferricytochrome c + H2O (R00294, EC 1.7.2.5). Catalysed by nitric oxide reductase subunit B: H2LOC_002990.
  Ammonia => L-Glutamine. ATP + L-Glutamate + Ammonia <=> ADP + Orthophosphate + L-Glutamine (R00253, EC 6.3.1.2). Catalysed by glutamine synthetase: glnA (H2LOC_012680).
  L-Glutamine => L-Glutamate. 2 L-Glutamate + 2 Oxidized ferredoxin <=> L-Glutamine + 2-Oxoglutarate + 2 Reduced ferredoxin + 2 H+ (R00021, EC 1.4.7.1). Catalysed by glutamate synthase (ferredoxin): gltB (H2LOC_004770).
  L-Glutamate <=> Ammonia. L-Glutamate + NAD+ + H2O <=> 2-Oxoglutarate + Ammonia + NADH + H+ (R00243, EC 1.4.1.2). Catalysed by glutamate dehydrogenase: H2LOC_017015.
  L-Glutamate <=> Ammonia. L-Glutamate + NADP+ + H2O <=> 2-Oxoglutarate + Ammonia + NADPH + H+ (R00248, EC 1.4.1.13). Catalysed by glutamate synthase (NADPH) small chain: gltD (H2LOC_004765).
  L-Glutamine => L-Glutamate. 2 L-Glutamate + NADP+ <=> L-Glutamine + 2-Oxoglutarate + NADPH + H+ (R00114, EC 1.4.1.13). Catalysed by glutamate synthase (NADPH) small chain: gltD.
  CO2 => HCO3-. HCO3- + H+ <=> CO2 + H2O (R10092, EC 4.2.1.1). Catalysed by carbonic anhydrase: H2LOC_003560, H2LOC_015200; carbonic anhydrase: H2LOC_011580.
  HCO3- + Cyanate => Carbamate. Cyanate + H+ + HCO3- <=> CO2 + Carbamate (R03546, EC 4.2.1.104). Catalysed by cyanate lyase: cynS (H2LOC_000315).
  2-Nitropropane => Nitrite. Ethylnitronate + Oxygen + Reduced FMN <=> Acetaldehyde + Nitrite + FMN + H2O (R00025, EC 1.13.12.16). Catalysed by nitronate monooxygenase: H2LOC_011330.

This pathway is Nitrogen metabolism - Methylocystis heyeri.
KEGG pathway mhey00910
Class: Metabolism > Energy metabolism

Modules complete in this genome
  Assimilatory nitrate reduction, nitrate => ammonia (M00531)
  Nitrogen fixation, nitrogen => ammonia (M00175)
